Organism: Utricularia gibba
Source: MapMan bin assignment (PLAZA 5.0)

Alpha (3):
unitig_26.g9816, unitig_0.g2095, unitig_26.g10315

Beta (4):
unitig_21.g20372, unitig_748.g8576, unitig_32.g11750, unitig_899.g14856

MapMan bin: Carbohydrate metabolism > starch metabolism > degradation > hydrolysis and phosphorolysis > amylase activities
Identifier: 3.2.3.3.1
Parent bin: Carbohydrate metabolism > starch metabolism > degradation > hydrolysis and phosphorolysis
Child terms with annotated genes: Carbohydrate metabolism > starch metabolism > degradation > hydrolysis and phosphorolysis > amylase activities > alpha amylase (3); Carbohydrate metabolism > starch metabolism > degradation > hydrolysis and phosphorolysis > amylase activities > beta amylase (4)
